# Purine metabolism - Naumovozyma castellii
KEGG pathway ncs00230
Organism: Naumovozyma castellii (Eukaryotes > Fungi > Ascomycetes > Saccharomycetes)
Genes are placed on KEGG's reference pathway by orthology. The organism may not use every step.
Class: Metabolism > Nucleotide metabolism

[De novo purine biosynthesis, PRPP + glutamine => IMP (module M00048, complete in this genome)]
(1) 5-Phospho-alpha-D-ribose 1-diphosphate + L-Glutamine => 5-Phosphoribosylamine. 5-Phosphoribosylamine + Diphosphate + L-Glutamate <=> L-Glutamine + 5-Phospho-alpha-D-ribose 1-diphosphate + H2O (R01072, EC 2.4.2.14). Catalysed by amidophosphoribosyltransferase: NCAS0D02440 (NCAS_0D02440).
(2) 5-Phosphoribosylamine => 5'-Phosphoribosylglycinamide. ATP + 5-Phosphoribosylamine + Glycine <=> ADP + Orthophosphate + 5'-Phosphoribosylglycinamide (R04144, EC 6.3.4.13). Catalysed by phosphoribosylamine--glycine ligase / phosphoribosylformylglycinamidine cyclo-ligase: NCAS0E00320 (NCAS_0E00320).
(3) 5'-Phosphoribosylglycinamide => 5'-Phosphoribosyl-N-formylglycinamide. 10-Formyltetrahydrofolate + 5'-Phosphoribosylglycinamide <=> Tetrahydrofolate + 5'-Phosphoribosyl-N-formylglycinamide (R04325, EC 2.1.2.2). Catalysed by phosphoribosylglycinamide formyltransferase: NCAS0A12080 (NCAS_0A12080).
(4) 5'-Phosphoribosyl-N-formylglycinamide => 2-(Formamido)-N1-(5'-phosphoribosyl)acetamidine. ATP + 5'-Phosphoribosyl-N-formylglycinamide + L-Glutamine + H2O <=> ADP + Orthophosphate + 2-(Formamido)-N1-(5'-phosphoribosyl)acetamidine + L-Glutamate (R04463, EC 6.3.5.3). Catalysed by phosphoribosylformylglycinamidine synthase: NCAS0A02250 (NCAS_0A02250).
(5) 2-(Formamido)-N1-(5'-phosphoribosyl)acetamidine => Aminoimidazole ribotide. ATP + 2-(Formamido)-N1-(5'-phosphoribosyl)acetamidine <=> ADP + Orthophosphate + Aminoimidazole ribotide (R04208, EC 6.3.3.1). Catalysed by phosphoribosylamine--glycine ligase / phosphoribosylformylglycinamidine cyclo-ligase: NCAS0E00320.
(6) Aminoimidazole ribotide => 5-Carboxyamino-1-(5-phospho-D-ribosyl)imidazole. Reaction R07404. No gene is listed for this step.
(7) 5-Carboxyamino-1-(5-phospho-D-ribosyl)imidazole <=> 1-(5-Phospho-D-ribosyl)-5-amino-4-imidazolecarboxylate. Reaction R07405. No gene is listed for this step.
- Alternative to steps 6-7: Aminoimidazole ribotide <=> 1-(5-Phospho-D-ribosyl)-5-amino-4-imidazolecarboxylate. 1-(5-Phospho-D-ribosyl)-5-amino-4-imidazolecarboxylate <=> Aminoimidazole ribotide + CO2 (R04209, EC 4.1.1.21). Catalysed by phosphoribosylaminoimidazole carboxylase: NCAS0H02150 (NCAS_0H02150).
(8) 1-(5-Phospho-D-ribosyl)-5-amino-4-imidazolecarboxylate <=> 1-(5'-Phosphoribosyl)-5-amino-4-(N-succinocarboxamide)-imidazole. ATP + 1-(5-Phospho-D-ribosyl)-5-amino-4-imidazolecarboxylate + L-Aspartate <=> ADP + Orthophosphate + 1-(5'-Phosphoribosyl)-5-amino-4-(N-succinocarboxamide)-imidazole (R04591, EC 6.3.2.6). Catalysed by phosphoribosylaminoimidazole-succinocarboxamide synthase: NCAS0I01850 (NCAS_0I01850).
(9) 1-(5'-Phosphoribosyl)-5-amino-4-(N-succinocarboxamide)-imidazole <=> 1-(5'-Phosphoribosyl)-5-amino-4-imidazolecarboxamide. 1-(5'-Phosphoribosyl)-5-amino-4-(N-succinocarboxamide)-imidazole <=> Fumarate + 1-(5'-Phosphoribosyl)-5-amino-4-imidazolecarboxamide (R04559, EC 4.3.2.2). Catalysed by adenylosuccinate lyase: NCAS0J01200 (NCAS_0J01200).
(10) 1-(5'-Phosphoribosyl)-5-amino-4-imidazolecarboxamide => 1-(5'-Phosphoribosyl)-5-formamido-4-imidazolecarboxamide. 10-Formyltetrahydrofolate + 1-(5'-Phosphoribosyl)-5-amino-4-imidazolecarboxamide <=> Tetrahydrofolate + 1-(5'-Phosphoribosyl)-5-formamido-4-imidazolecarboxamide (R04560, EC 2.1.2.3). Catalysed by phosphoribosylaminoimidazolecarboxamide formyltransferase / IMP cyclohydrolase: NCAS0A04150 (NCAS_0A04150), NCAS0F01880 (NCAS_0F01880).
(11) 1-(5'-Phosphoribosyl)-5-formamido-4-imidazolecarboxamide <=> IMP. IMP + H2O <=> 1-(5'-Phosphoribosyl)-5-formamido-4-imidazolecarboxamide (R01127, EC 3.5.4.10). Catalysed by phosphoribosylaminoimidazolecarboxamide formyltransferase / IMP cyclohydrolase: NCAS0A04150, NCAS0F01880.

[Adenine ribonucleotide biosynthesis, IMP => ADP,ATP (module M00049, complete in this genome)]
(1) IMP => N6-(1,2-Dicarboxyethyl)-AMP. GTP + IMP + L-Aspartate <=> GDP + Orthophosphate + N6-(1,2-Dicarboxyethyl)-AMP (R01135, EC 6.3.4.4). Catalysed by adenylosuccinate synthase: NCAS0G01430 (NCAS_0G01430).
(2) N6-(1,2-Dicarboxyethyl)-AMP => AMP. N6-(1,2-Dicarboxyethyl)-AMP <=> Fumarate + AMP (R01083, EC 4.3.2.2). Catalysed by adenylosuccinate lyase: NCAS0J01200.
(3) AMP <=> ADP. ATP + AMP <=> 2 ADP (R00127, EC 2.7.4.3). Catalysed by adenylate kinase: NCAS0B02740 (NCAS_0B02740); adenylate kinase: NCAS0A14140 (NCAS_0A14140). Alternatively: Nucleoside triphosphate + AMP <=> NDP + ADP (R00333, EC 2.7.4.10). Catalysed by nucleoside-triphosphate--adenylate kinase: NCAS0B04850 (NCAS_0B04850).
(4) ADP <=> ATP. ATP + NDP <=> ADP + Nucleoside triphosphate (R00331, EC 2.7.4.6). Catalysed by nucleoside-diphosphate kinase: NCAS0H03130 (NCAS_0H03130).

[Guanine ribonucleotide biosynthesis, IMP => GDP,GTP (module M00050, complete in this genome)]
(1) IMP => Xanthosine 5'-phosphate. IMP + NAD+ + H2O <=> Xanthosine 5'-phosphate + NADH + H+ (R01130, EC 1.1.1.205). Catalysed by IMP dehydrogenase: NCAS0A02810 (NCAS_0A02810).
(2) Xanthosine 5'-phosphate => GMP. ATP + Xanthosine 5'-phosphate + Ammonia <=> AMP + Diphosphate + GMP (R01230, EC 6.3.5.2). Catalysed by GMP synthase (glutamine-hydrolysing): NCAS0B00540 (NCAS_0B00540). Alternatively: ATP + Xanthosine 5'-phosphate + L-Glutamine + H2O <=> AMP + Diphosphate + GMP + L-Glutamate (R01231, EC 6.3.5.2). Catalysed by GMP synthase (glutamine-hydrolysing): NCAS0B00540.
(3) GMP <=> GDP. ATP + GMP <=> ADP + GDP (R00332, EC 2.7.4.8). Catalysed by guanylate kinase: NCAS0F01340 (NCAS_0F01340).
(4) GDP <=> GTP. ATP + GDP <=> ADP + GTP (R00330, EC 2.7.4.6). Catalysed by nucleoside-diphosphate kinase: NCAS0H03130.

[Deoxyribonucleotide biosynthesis, ADP/GDP/CDP/UDP => dATP/dGTP/dCTP/dUTP (module M00053, complete in this genome)]
(1) ADP => dADP. dADP + Thioredoxin disulfide + H2O <=> Thioredoxin + ADP (R02017, EC 1.17.4.1). Catalysed by ribonucleoside-diphosphate reductase subunit M1: NCAS0A13590 (NCAS_0A13590), NCAS0E03350 (NCAS_0E03350); ribonucleoside-diphosphate reductase subunit M2: NCAS0A06890 (NCAS_0A06890), NCAS0D02000 (NCAS_0D02000).
(2) dADP <=> dATP. ATP + dADP <=> ADP + dATP (R01137, EC 2.7.4.6). Catalysed by nucleoside-diphosphate kinase: NCAS0H03130.
(3) New starting compound: GDP => dGDP. dGDP + Thioredoxin disulfide + H2O <=> GDP + Thioredoxin (R02019, EC 1.17.4.1). Catalysed by ribonucleoside-diphosphate reductase subunit M1: NCAS0A13590, NCAS0E03350; ribonucleoside-diphosphate reductase subunit M2: NCAS0A06890, NCAS0D02000.
(4) dGDP <=> dGTP. ATP + dGDP <=> ADP + dGTP (R01857, EC 2.7.4.6). Catalysed by nucleoside-diphosphate kinase: NCAS0H03130.
(5) New starting compound: CDP => dCDP. dCDP + Thioredoxin disulfide + H2O <=> Thioredoxin + CDP (R02024, EC 1.17.4.1). Catalysed by ribonucleoside-diphosphate reductase subunit M1: NCAS0A13590, NCAS0E03350; ribonucleoside-diphosphate reductase subunit M2: NCAS0A06890, NCAS0D02000.
(6) dCDP => dCTP. ATP + dCDP <=> ADP + dCTP (R02326, EC 2.7.4.6). Catalysed by nucleoside-diphosphate kinase: NCAS0H03130.
(7) New starting compound: UDP => dUDP. dUDP + Thioredoxin disulfide + H2O <=> Thioredoxin + UDP (R02018, EC 1.17.4.1). Catalysed by ribonucleoside-diphosphate reductase subunit M1: NCAS0A13590, NCAS0E03350; ribonucleoside-diphosphate reductase subunit M2: NCAS0A06890, NCAS0D02000.
(8) dUDP => dUTP. ATP + dUDP <=> ADP + dUTP (R02331, EC 2.7.4.6). Catalysed by nucleoside-diphosphate kinase: NCAS0H03130.

[Guanine ribonucleotide degradation, GMP => Urate (module M00959, partly present)]
(1) GMP => Guanosine. Reaction R01227. No gene is listed for this step.
(2) Guanosine <=> Guanine. Guanosine + Orthophosphate <=> Guanine + alpha-D-Ribose 1-phosphate (R02147, EC 2.4.2.1). Catalysed by purine-nucleoside phosphorylase: NCAS0H00710 (NCAS_0H00710).
(3) Guanine => Xanthine. Guanine + H2O <=> Xanthine + Ammonia (R01676, EC 3.5.4.3). Catalysed by guanine deaminase: NCAS0D00150 (NCAS_0D00150).
(4) Xanthine => Urate. Reaction R02103 or R02107. No gene is listed for this step.

[Further reactions]
- AMP => IMP. AMP + H2O <=> IMP + Ammonia (R00181, EC 3.5.4.6). Catalysed by AMP deaminase: NCAS0B07570 (NCAS_0B07570), NCAS0H02850 (NCAS_0H02850).
- IMP => Inosine. IMP + H2O <=> Inosine + Orthophosphate (R01126, EC 3.1.3.99, 3.1.3.-). Catalysed by IMP and pyridine-specific 5'-nucleotidase: NCAS0H02430 (NCAS_0H02430).
- Inosine <=> Hypoxanthine. Inosine + Orthophosphate <=> Hypoxanthine + alpha-D-Ribose 1-phosphate (R01863, EC 2.4.2.1). Catalysed by purine-nucleoside phosphorylase: NCAS0H00710.
- (S)-Allantoin <=> Allantoate. (S)-Allantoin + H2O <=> Allantoate (R02425, EC 3.5.2.5). Catalysed by allantoinase: NCAS0D04910 (NCAS_0D04910).
- Allantoate <=> Urea. Allantoate + H2O <=> (S)-Ureidoglycolate + Urea (R02422, EC 3.5.3.4). Catalysed by allantoicase: NCAS0D04930 (NCAS_0D04930).
- D-Ribose 5-phosphate => 5-Phospho-alpha-D-ribose 1-diphosphate. ATP + D-Ribose 5-phosphate <=> AMP + 5-Phospho-alpha-D-ribose 1-diphosphate (R01049, EC 2.7.6.1). Catalysed by ribose-phosphate pyrophosphokinase: NCAS0A02620 (NCAS_0A02620), NCAS0A12560 (NCAS_0A12560), NCAS0A14380 (NCAS_0A14380), NCAS0C03590 (NCAS_0C03590).
- 1-(5'-Phosphoribosyl)-5-amino-4-imidazolecarboxamide <=> 5-Amino-4-imidazolecarboxyamide. 1-(5'-Phosphoribosyl)-5-amino-4-imidazolecarboxamide + Diphosphate <=> 5-Amino-4-imidazolecarboxyamide + 5-Phospho-alpha-D-ribose 1-diphosphate (R04378, EC 2.4.2.7). Catalysed by adenine phosphoribosyltransferase: NCAS0H02720 (NCAS_0H02720).
- Adenine => Hypoxanthine. Adenine + H2O <=> Hypoxanthine + Ammonia (R01244, EC 3.5.4.2). Catalysed by adenine deaminase: NCAS0G02110 (NCAS_0G02110).
- Hypoxanthine => IMP. IMP + Diphosphate <=> Hypoxanthine + 5-Phospho-alpha-D-ribose 1-diphosphate (R01132, EC 2.4.2.8). Catalysed by hypoxanthine phosphoribosyltransferase: NCAS0A12000 (NCAS_0A12000).
- Adenine <=> Deoxyadenosine. Deoxyadenosine + Orthophosphate <=> Adenine + 2-Deoxy-D-ribose 1-phosphate (R02557, EC 2.4.2.1). Catalysed by purine-nucleoside phosphorylase: NCAS0H00710.
- dAMP <=> dADP. ATP + dAMP <=> ADP + dADP (R01547, EC 2.7.4.3). Catalysed by adenylate kinase: NCAS0B02740; adenylate kinase: NCAS0A14140.
- dAMP <=> Deoxyadenosine. dAMP + H2O <=> Deoxyadenosine + Orthophosphate (R02088, EC 3.1.3.89). Catalysed by 5'-deoxynucleotidase: NCAS0D03470 (NCAS_0D03470), NCAS0H01220 (NCAS_0H01220).
- Deoxyinosine <=> Hypoxanthine. Deoxyinosine + Orthophosphate <=> Hypoxanthine + 2-Deoxy-D-ribose 1-phosphate (R02748, EC 2.4.2.1). Catalysed by purine-nucleoside phosphorylase: NCAS0H00710.
- AMP <=> Adenine. AMP + Diphosphate <=> Adenine + 5-Phospho-alpha-D-ribose 1-diphosphate (R00190, EC 2.4.2.7). Catalysed by adenine phosphoribosyltransferase: NCAS0H02720.
- Adenosine <=> AMP. ATP + Adenosine <=> ADP + AMP (R00185, EC 2.7.1.20). Catalysed by adenosine kinase: NCAS0H00370 (NCAS_0H00370).
- Adenosine <=> Adenine. Adenosine + Orthophosphate <=> Adenine + alpha-D-Ribose 1-phosphate (R01561, EC 2.4.2.1). Catalysed by purine-nucleoside phosphorylase: NCAS0H00710.
- Xanthine => Xanthosine 5'-phosphate. Xanthosine 5'-phosphate + Diphosphate <=> Xanthine + 5-Phospho-alpha-D-ribose 1-diphosphate (R02142, EC 2.4.2.8). Catalysed by hypoxanthine phosphoribosyltransferase: NCAS0A12000.
- Xanthosine <=> Xanthine. Xanthosine + Orthophosphate <=> Xanthine + alpha-D-Ribose 1-phosphate (R02297, EC 2.4.2.1). Catalysed by purine-nucleoside phosphorylase: NCAS0H00710.
- (S)-Ureidoglycolate <=> Urea + Glyoxylate. (S)-Ureidoglycolate <=> Glyoxylate + Urea (R00776, EC 4.3.2.3). Catalysed by ureidoglycolate lyase: NCAS0D04880 (NCAS_0D04880).
- ADP => AMP. ADP + H2O <=> AMP + Orthophosphate (R00122, EC 3.6.1.5). Catalysed by Golgi apyrase: NCAS0I00760 (NCAS_0I00760).
- ADP => P1,P4-Bis(5'-adenosyl)tetraphosphate. ADP + ATP <=> Orthophosphate + P1,P4-Bis(5'-adenosyl)tetraphosphate (R00126, EC 2.7.7.53). Catalysed by sulfate adenylyltransferase (ADP) / ATP adenylyltransferase: NCAS0A00210 (NCAS_0A00210), NCAS0B09000 (NCAS_0B09000).
- ATP => ADP. ATP + H2O <=> ADP + Orthophosphate (R00086, EC 3.6.1.5). Catalysed by Golgi apyrase: NCAS0I00760.
- ATP => 3',5'-Cyclic AMP. ATP <=> 3',5'-Cyclic AMP + Diphosphate (R00089, EC 4.6.1.1). Catalysed by adenylate cyclase: NCAS0D00840 (NCAS_0D00840).
- 3',5'-Cyclic AMP => AMP. 3',5'-Cyclic AMP + H2O <=> AMP (R00191, EC 3.1.4.17). Catalysed by 3',5'-cyclic-nucleotide phosphodiesterase: NCAS0E00230 (NCAS_0E00230), NCAS0I00230 (NCAS_0I00230).
- Guanine => GMP. GMP + Diphosphate <=> Guanine + 5-Phospho-alpha-D-ribose 1-diphosphate (R01229, EC 2.4.2.8). Catalysed by hypoxanthine phosphoribosyltransferase: NCAS0A12000.
- GDP => GMP. GDP + H2O <=> GMP + Orthophosphate (R00328, EC 3.6.1.5). Catalysed by Golgi apyrase: NCAS0I00760.
- dGTP => dGMP. dGTP + H2O <=> dGMP + Diphosphate (R01855, EC 3.6.1.-). Catalysed by XTP/dITP diphosphohydrolase: NCAS0G03460 (NCAS_0G03460).
- dGMP <=> Deoxyguanosine. dGMP + H2O <=> Deoxyguanosine + Orthophosphate (R01968, EC 3.1.3.89). Catalysed by 5'-deoxynucleotidase: NCAS0D03470, NCAS0H01220.
- dGMP <=> dGDP. ATP + dGMP <=> ADP + dGDP (R02090, EC 2.7.4.8). Catalysed by guanylate kinase: NCAS0F01340.
- N6-Succino-2-amino-2'-deoxyadenylate => dZMP. N6-Succino-2-amino-2'-deoxyadenylate <=> dZMP + Fumarate (R12851, EC 4.3.2.2). Catalysed by adenylosuccinate lyase: NCAS0J01200.
- dZMP => dZDP. dZMP + ATP <=> dZDP + ADP (R12852, EC 2.7.4.8). Catalysed by guanylate kinase: NCAS0F01340.
- dZDP => dZTP. dZDP + ATP <=> dZTP + ADP (R12853, EC 2.7.4.6). Catalysed by nucleoside-diphosphate kinase: NCAS0H03130.
- Deoxyguanosine <=> Guanine. Deoxyguanosine + Orthophosphate <=> Guanine + 2-Deoxy-D-ribose 1-phosphate (R01969, EC 2.4.2.1). Catalysed by purine-nucleoside phosphorylase: NCAS0H00710.
- GTP => GDP. GTP + H2O <=> GDP + Orthophosphate (R00335, EC 3.6.1.5). Catalysed by Golgi apyrase: NCAS0I00760.
- Guanosine 3'-diphosphate 5'-triphosphate <=> Guanosine 3',5'-bis(diphosphate). Guanosine 3'-diphosphate 5'-triphosphate + H2O <=> Guanosine 3',5'-bis(diphosphate) + Orthophosphate (R03409, EC 3.6.1.11). Catalysed by exopolyphosphatase: NCAS0A06380 (NCAS_0A06380).
- GTP => 3',5'-Cyclic GMP. GTP <=> 3',5'-Cyclic GMP + Diphosphate (R00434, EC 4.6.1.1). Catalysed by adenylate cyclase: NCAS0D00840.
- 3',5'-Cyclic GMP => GMP. 3',5'-Cyclic GMP + H2O <=> GMP (R01234, EC 3.1.4.17). Catalysed by 3',5'-cyclic-nucleotide phosphodiesterase: NCAS0E00230, NCAS0I00230.
- P1,P3-Bis(5'-adenosyl) triphosphate => ADP. P1,P3-Bis(5'-adenosyl) triphosphate + H2O <=> ADP + AMP (R00187, EC 3.6.1.29). Catalysed by bis(5'-adenosyl)-triphosphatase: NCAS0F02720 (NCAS_0F02720).
- ITP => IDP. ITP + H2O <=> IDP + Orthophosphate (R00719, EC 3.6.1.5). Catalysed by Golgi apyrase: NCAS0I00760.
- IDP <=> ITP. ATP + IDP <=> ADP + ITP (R00722, EC 2.7.4.6). Catalysed by nucleoside-diphosphate kinase: NCAS0H03130.
- ITP => IMP. ITP + H2O <=> IMP + Diphosphate (R00720, EC 3.6.1.66). Catalysed by XTP/dITP diphosphohydrolase: NCAS0G03460.
- IDP => IMP. IDP + H2O <=> IMP + Orthophosphate (R00961, EC 3.6.1.5). Catalysed by Golgi apyrase: NCAS0I00760.
- ADP-ribose => D-Ribose 5-phosphate. ADP-ribose + H2O <=> AMP + D-Ribose 5-phosphate (R01054, EC 3.6.1.13, 3.6.1.-). Catalysed by ADP-ribose diphosphatase: NCAS0I01070 (NCAS_0I01070).
- alpha-D-Ribose 1-phosphate <=> D-Ribose 5-phosphate (R01057, EC 5.4.2.2). Catalysed by phosphoglucomutase: NCAS0A04350 (NCAS_0A04350), NCAS0C00410 (NCAS_0C00410), NCAS0F01470 (NCAS_0F01470).
- XTP => Xanthosine 5'-phosphate. XTP + H2O <=> Xanthosine 5'-phosphate + Diphosphate (R02720, EC 3.6.1.66). Catalysed by XTP/dITP diphosphohydrolase: NCAS0G03460.
- dIDP <=> dITP. ATP + dIDP <=> ADP + dITP (R03530, EC 2.7.4.6). Catalysed by nucleoside-diphosphate kinase: NCAS0H03130.
- dITP => 2'-Deoxyinosine 5'-phosphate. dITP + H2O <=> 2'-Deoxyinosine 5'-phosphate + Diphosphate (R03531, EC 3.6.1.66). Catalysed by XTP/dITP diphosphohydrolase: NCAS0G03460.
- Sulfate => Adenylyl sulfate. ATP + Sulfate <=> Diphosphate + Adenylyl sulfate (R00529, EC 2.7.7.4). Catalysed by sulfate adenylyltransferase: NCAS0D01830 (NCAS_0D01830).
- Adenylyl sulfate => 3'-Phosphoadenylyl sulfate. ATP + Adenylyl sulfate <=> ADP + 3'-Phosphoadenylyl sulfate (R00509, EC 2.7.1.25). Catalysed by adenylylsulfate kinase: NCAS0A04980 (NCAS_0A04980).
- Adenylyl sulfate => P1,P4-Bis(5'-adenosyl)tetraphosphate. Adenylyl sulfate + ATP <=> Sulfate + P1,P4-Bis(5'-adenosyl)tetraphosphate (R01618, EC 2.7.7.53). Catalysed by sulfate adenylyltransferase (ADP) / ATP adenylyltransferase: NCAS0A00210, NCAS0B09000.

[Modules complete in this genome]
- De novo purine biosynthesis, PRPP + glutamine => IMP (M00048)
- Adenine ribonucleotide biosynthesis, IMP => ADP,ATP (M00049)
- Guanine ribonucleotide biosynthesis, IMP => GDP,GTP (M00050)
- Deoxyribonucleotide biosynthesis, ADP/GDP/CDP/UDP => dATP/dGTP/dCTP/dUTP (M00053)
- PRPP biosynthesis, ribose-5P => PRPP (M00005)
